AGORA2 Candidatus Nitrososphaera gargensis Ga9 2: Pyruvate metabolism
Organism: Candidatus Nitrososphaera gargensis Ga9 2
7 reactions and 14 genes.

- Acetyl-CoA + Carboxybiotin-carboxyl-carrier protein → Holocarboxylase (biotin covalent bound to Lys residue of apoC) + Malonyl-CoA in the cytosol. Acetyl-CoA:carbon-dioxide ligase (ADP-forming) (EC 6.4.1.2), encoded by g.238840.CDS.908 and g.238840.CDS.908.
- Acetyl phosphate + H2O → Acetate + H+ + phosphate in the cytosol. acylphosphatase (2) (EC 3.6.1.7), encoded by g.238840.CDS.575 or g.238840.CDS.3117.
- D-Glyceraldehyde + H+ + NADH ⇌ Glycerol + NAD+ in the cytosol. alcohol dehydrogenase (glycerol) (EC 1.1.1.1), encoded by g.238840.CDS.75 or g.238840.CDS.788 or g.238840.CDS.2447 or g.238840.CDS.3065 or g.238840.CDS.2464 or g.238840.CDS.2323 or g.238840.CDS.2280.
- L-malate + NADP+ → CO2 + NADPH + Pyruvate in the cytosol. Malic Enzyme (NADP) (EC 1.1.1.40), encoded by g.238840.CDS.444.
- H2O + Pyruvate + Ubiquinone-8 → Acetate + CO2 + Ubiquinol-8 in the cytosol. pyruvate oxidase (EC 1.2.2.2), encoded by g.238840.CDS.2290.
- H2O + (R)-S-lactoylglutathionate(1-) → Reduced glutathione + H+ + D-lactate in the cytosol. Hydroxyacylglutathione Hydrolase (EC 3.1.2.6), encoded by g.238840.CDS.1914.
- Reduced glutathione + methylglyoxal → (R)-S-lactoylglutathionate(1-) in the cytosol. Lactoylglutathione Lyase (EC 4.4.1.5), encoded by g.238840.CDS.1697.